beta-Alanine metabolism - Halobacterium hubeiense
KEGG pathway hhb00410
Organism: Halobacterium hubeiense (Prokaryotes > Archaea > Methanobacteriota > Halobacterium)
Derived from the reference map by orthology, which does not show that the pathway is active here.
Class: Metabolism > Metabolism of other amino acids

## Reactions
* beta-Alanine <=> 3-Oxopropanoate. beta-Alanine + 2-Oxoglutarate <=> 3-Oxopropanoate + L-Glutamate (R00908, EC 2.6.1.19). Catalysed by 4-aminobutyrate aminotransferase: Hhub_2650.
* beta-Alanine => D-4'-Phosphopantothenate. ATP + (R)-4-Phosphopantoate + beta-Alanine <=> AMP + Diphosphate + D-4'-Phosphopantothenate (R09379, EC 6.3.2.36). Catalysed by 4-phosphopantoate---beta-alanine ligase: Hhub_1405.
* L-Aspartate => beta-Alanine. L-Aspartate <=> beta-Alanine + CO2 (R00489, EC 4.1.1.11). Catalysed by tyrosine decarboxylase / aspartate 1-decarboxylase: mfnA (Hhub_1472).
* 3-Aminopropanal => beta-Alanine. 3-Aminopropanal + NAD+ + H2O <=> beta-Alanine + NADH + H+ (R00904, EC 1.2.1.3). Catalysed by aldehyde dehydrogenase (NAD+): Hhub_1857, Hhub_2424, Hhub_2980.
* 4-Aminobutyraldehyde => 4-Aminobutanoate. 4-Aminobutyraldehyde + NAD+ + H2O <=> 4-Aminobutanoate + NADH + H+ (R02549, EC 1.2.1.3). Catalysed by aldehyde dehydrogenase (NAD+): Hhub_1857, Hhub_2424, Hhub_2980.
